A KEGG organism pathway
Organism: Yokenella regensburgei (Prokaryotes > Bacteria > Enterobacteria > Yokenella)
Genes are placed on KEGG's reference pathway by orthology. The organism may not use every step.

## Reaction sequence 1
(1) Phenylacetic acid => Phenylacetyl-CoA. ATP + Phenylacetic acid + CoA <=> AMP + Diphosphate + Phenylacetyl-CoA (R02539, EC 6.2.1.30). Catalysed by phenylacetate-CoA ligase: paaF (HEC60_05190).
(2) Phenylacetyl-CoA => 2-(1,2-Epoxy-1,2-dihydrophenyl)acetyl-CoA. Phenylacetyl-CoA + Oxygen + NADPH + H+ <=> 2-(1,2-Epoxy-1,2-dihydrophenyl)acetyl-CoA + H2O + NADP+ (R09838, EC 1.14.13.149). Catalysed by ring-1,2-phenylacetyl-CoA epoxidase subunit PaaA: paaA (HEC60_05140); ring-1,2-phenylacetyl-CoA epoxidase subunit PaaB: paaB (HEC60_05145); ring-1,2-phenylacetyl-CoA epoxidase subunit PaaC: paaC (HEC60_05150); ring-1,2-phenylacetyl-CoA epoxidase subunit PaaD: paaJ (HEC60_05155); ring-1,2-phenylacetyl-CoA epoxidase subunit PaaE: paaK (HEC60_05160).
(3) 2-(1,2-Epoxy-1,2-dihydrophenyl)acetyl-CoA <=> 2-Oxepin-2(3H)-ylideneacetyl-CoA (R09837, EC 5.3.3.18). Catalysed by 2-(1,2-epoxy-1,2-dihydrophenyl)acetyl-CoA isomerase: paaB (HEC60_05170).
(4) 2-Oxepin-2(3H)-ylideneacetyl-CoA => 3-Oxo-5,6-dehydrosuberyl-CoA semialdehyde. 2-Oxepin-2(3H)-ylideneacetyl-CoA + H2O <=> 3-Oxo-5,6-dehydrosuberyl-CoA semialdehyde (R09836, EC 3.3.2.12). Catalysed by oxepin-CoA hydrolase / 3-oxo-5,6-dehydrosuberyl-CoA semialdehyde dehydrogenase: paaZ (HEC60_05135).
(5) 3-Oxo-5,6-dehydrosuberyl-CoA semialdehyde => 3-Oxo-5,6-dehydrosuberyl-CoA. 3-Oxo-5,6-dehydrosuberyl-CoA semialdehyde + NADP+ + H2O <=> 3-Oxo-5,6-dehydrosuberyl-CoA + NADPH + H+ (R09820, EC 1.2.1.91). Catalysed by oxepin-CoA hydrolase / 3-oxo-5,6-dehydrosuberyl-CoA semialdehyde dehydrogenase: paaZ.
(6) 3-Oxo-5,6-dehydrosuberyl-CoA => 5-Carboxy-2-pentenoyl-CoA. 3-Oxo-5,6-dehydrosuberyl-CoA + CoA <=> 5-Carboxy-2-pentenoyl-CoA + Acetyl-CoA (R09839, EC 2.3.1.223). Catalysed by 3-oxo-5,6-didehydrosuberyl-CoA/3-oxoadipyl-CoA thiolase: pcaF (HEC60_05185); 2-(1,2-epoxy-1,2-dihydrophenyl)acetyl-CoA isomerase: paaB.
(7) 5-Carboxy-2-pentenoyl-CoA => (3S)-3-Hydroxyadipyl-CoA. 5-Carboxy-2-pentenoyl-CoA + H2O <=> (3S)-3-Hydroxyadipyl-CoA (R06942, EC 4.2.1.17). Catalysed by enoyl-CoA hydratase: HEC60_05165.
(8) (3S)-3-Hydroxyadipyl-CoA => 3-Oxoadipyl-CoA. (3S)-3-Hydroxyadipyl-CoA + NAD+ <=> 3-Oxoadipyl-CoA + NADH + H+ (R06941, EC 1.1.1.157). Catalysed by 3-hydroxybutyryl-CoA dehydrogenase: HEC60_05175.
(9) 3-Oxoadipyl-CoA => Succinyl-CoA. Succinyl-CoA + Acetyl-CoA <=> CoA + 3-Oxoadipyl-CoA (R00829, EC 2.3.1.174). Catalysed by 3-oxo-5,6-didehydrosuberyl-CoA/3-oxoadipyl-CoA thiolase: pcaF.

## Further reactions
- trans-Cinnamate => cis-3-(3-Carboxyethenyl)-3,5-cyclohexadiene-1,2-diol. trans-Cinnamate + Oxygen + NADH + H+ <=> cis-3-(3-Carboxyethenyl)-3,5-cyclohexadiene-1,2-diol + NAD+ (R06783, EC 1.14.12.19). Catalysed by 3-phenylpropionate/trans-cinnamate dioxygenase ferredoxin reductase component: HEC60_14205.
- Phenylpropanoate => cis-3-(Carboxy-ethyl)-3,5-cyclo-hexadiene-1,2-diol. Phenylpropanoate + Oxygen + NADH + H+ <=> cis-3-(Carboxy-ethyl)-3,5-cyclo-hexadiene-1,2-diol + NAD+ (R06782, EC 1.14.12.19). Catalysed by 3-phenylpropionate/trans-cinnamate dioxygenase ferredoxin reductase component: HEC60_14205.
- Phenylacetyl-CoA => Phenylacetic acid. Phenylacetyl-CoA + H2O <=> Phenylacetic acid + CoA (R09840, EC 3.1.2.-). Catalysed by acyl-CoA thioesterase: paaI (HEC60_05180).
- Phenylpyruvate <=> L-Phenylalanine. L-Phenylalanine + 2-Oxoglutarate <=> Phenylpyruvate + L-Glutamate (R00694, EC 2.6.1.1, 2.6.1.57, 2.6.1.9). Catalysed by aspartate aminotransferase: HEC60_01810; histidinol-phosphate aminotransferase: hisC (HEC60_09775); aromatic-amino-acid transaminase: tyrB (HEC60_19395).
- D-Phenylalanine => Phenylpyruvate. D-Phenylalanine + H2O + Quinone <=> Phenylpyruvate + Ammonia + Hydroquinone (R01374, EC 1.4.5.1). Catalysed by D-amino-acid dehydrogenase: HEC60_04410.
- Phenylacetaldehyde <=> Phenylacetic acid. Phenylacetaldehyde + NAD+ + H2O <=> Phenylacetic acid + NADH + H+ (R02536, EC 1.2.1.39). Catalysed by phenylacetaldehyde dehydrogenase: HEC60_05095.
- L-Phenylalanine => N-Acetyl-L-phenylalanine. Acetyl-CoA + L-Phenylalanine <=> CoA + N-Acetyl-L-phenylalanine (R00693, EC 2.3.1.53). Catalysed by L-phenylalanine/L-methionine N-acetyltransferase: yhhY (HEC60_16575).
- L-Phenylalanine => 2-Phenylacetamide. L-Phenylalanine + Oxygen <=> 2-Phenylacetamide + CO2 (R00698, EC 1.11.1.21). Catalysed by catalase-peroxidase: katG (HEC60_18420).
- Phenethylamine <=> Phenylacetaldehyde. Phenethylamine + Oxygen + H2O <=> Phenylacetaldehyde + Ammonia + Hydrogen peroxide (R02613, EC 1.4.3.21). Catalysed by primary-amine oxidase: tynA (HEC60_05130).

This pathway is Phenylalanine metabolism - Yokenella regensburgei.
KEGG pathway yre00360
Class: Metabolism > Amino acid metabolism

## Modules complete in this genome
- Phenylacetate degradation, phenylaxetate => acetyl-CoA/succinyl-CoA (M00878)
